Organism: Labedaea rhizosphaerae. Proteins placed by automatic annotation (unreviewed entries).

Sub-pathway: L-leucine from 3-methyl-2-oxobutanoate
Step 1 of 4: 2-isopropylmalate synthase (EC 2.3.3.13). Genes: leuA (EV186_101803, A0A4V3D090)
  3-methyl-2-oxobutanoate + acetyl-CoA + H2O = (2S)-2-isopropylmalate + CoA + H(+) [RHEA:21524]
Step 2 of 4: 3-isopropylmalate dehydratase (EC 4.2.1.33). Genes: leuD (EV186_103463, A0A4R6SBS2), leuC (EV186_103464, A0A4R6SC18), leuC (EV186_102349, A0A4R6SHR6), leuD (EV186_102350, A0A4R6SHZ2)
  (2R,3S)-3-isopropylmalate = (2S)-2-isopropylmalate [RHEA:32287]
Step 3 of 4: 3-isopropylmalate dehydrogenase (EC 1.1.1.85). Genes: leuB (EV186_1031039, A0A4R6SD79)
  (2R,3S)-3-isopropylmalate + NAD(+) = 4-methyl-2-oxopentanoate + CO2 + NADH [RHEA:32271]
Step 4 of 4: branched-chain-amino-acid transaminase (EC 2.6.1.42). Genes: EV186_104101 (A0A4R6S8N1)
  L-isoleucine + 2-oxoglutarate = (S)-3-methyl-2-oxopentanoate + L-glutamate [RHEA:24801]
  L-valine + 2-oxoglutarate = 3-methyl-2-oxobutanoate + L-glutamate [RHEA:24813]
  L-leucine + 2-oxoglutarate = 4-methyl-2-oxopentanoate + L-glutamate [RHEA:18321]

Pathway: L-leucine biosynthesis (amino-acid biosynthesis) in Labedaea rhizosphaerae.
